# Monobactam biosynthesis - Synechococcus elongatus PCC 7942 = FACHB-805
KEGG pathway syf00261
Organism: Synechococcus elongatus PCC 7942 = FACHB-805 (Prokaryotes > Bacteria > Cyanobacteriota > Synechococcus)
Projected from a reference pathway through KEGG orthologs, so not all of it need apply to this organism.
Class: Metabolism > Biosynthesis of other secondary metabolites

[Reactions]
  L-Aspartate => 4-Phospho-L-aspartate. ATP + L-Aspartate <=> ADP + 4-Phospho-L-aspartate (R00480, EC 2.7.2.4). Catalysed by aspartate kinase: Synpcc7942_1001.
  Sulfate => Adenylyl sulfate. ATP + Sulfate <=> Diphosphate + Adenylyl sulfate (R00529, EC 2.7.7.4). Catalysed by sulfate adenylyltransferase: Synpcc7942_0295.
  Pyruvate + L-Aspartate 4-semialdehyde => (2S,4S)-4-Hydroxy-2,3,4,5-tetrahydrodipicolinate. L-Aspartate 4-semialdehyde + Pyruvate <=> (2S,4S)-4-Hydroxy-2,3,4,5-tetrahydrodipicolinate + H2O (R10147, EC 4.3.3.7). Catalysed by 4-hydroxy-tetrahydrodipicolinate synthase: Synpcc7942_1847.
  (2S,4S)-4-Hydroxy-2,3,4,5-tetrahydrodipicolinate => 2,3,4,5-Tetrahydrodipicolinate. 2,3,4,5-Tetrahydrodipicolinate + NAD+ + H2O <=> (2S,4S)-4-Hydroxy-2,3,4,5-tetrahydrodipicolinate + NADH + H+ (R04198, EC 1.17.1.8). Catalysed by 4-hydroxy-tetrahydrodipicolinate reductase: Synpcc7942_2136.
  (2S,4S)-4-Hydroxy-2,3,4,5-tetrahydrodipicolinate => 2,3,4,5-Tetrahydrodipicolinate. 2,3,4,5-Tetrahydrodipicolinate + NADP+ + H2O <=> (2S,4S)-4-Hydroxy-2,3,4,5-tetrahydrodipicolinate + NADPH + H+ (R04199, EC 1.17.1.8). Catalysed by 4-hydroxy-tetrahydrodipicolinate reductase: Synpcc7942_2136.

[Other genes on the map]
  Synpcc7942_1848: aspartate semialdehyde dehydrogenase [K00133; EC 1.2.1.11]
